Transport, extracellular in Lactobacillus oeni DSM 19972
Subsystem of EMBL GEMs Lactobacillus oeni DSM 19972, a genome-scale metabolic model of Lactobacillus oeni DSM 19972. It holds 31 reactions and 17 genes.
The model file names no subsystems; reactions are grouped by the subsystem or pathway that their identifiers have in BiGG, VMH, KEGG or MetaCyc, so a group may be only a fragment of its pathway.

1. Acetoacetate transport via proton symport (ACACt2)
   Acetoacetate [extracellular space] + H+ [extracellular space] <-> Acetoacetate [cytosol] + H+ [cytosol]

2. Acetaldehyde reversible transport (ACALDt)
   Acetaldehyde [extracellular space] <-> Acetaldehyde [cytosol]
   Genes: none (spontaneous)

3. L alanine reversible transport via proton symport (ALAt2r)
   L-Alanine [extracellular space] + H+ [extracellular space] <-> L-Alanine [cytosol] + H+ [cytosol]
   Genes: WP_057895613.1

4. D arabinose reversible transport (ARAB_Dt)
   D Arabinose [extracellular space] <-> D Arabinose [cytosol]

5. L arganine reversible transport via proton symport (ARGt2r)
   L-Arginine [extracellular space] + H+ [extracellular space] -> L-Arginine [cytosol] + H+ [cytosol]
   Genes: WP_057896456.1

6. Benzoate transport (diffusion) (BZt)
   Benzoate [extracellular space] <-> Benzoate [cytosol]
   Genes: none (spontaneous)

7. CO2 transporter via diffusion (CO2t)
   CO2 [extracellular space] <-> CO2 [cytosol]
   Genes: none (spontaneous)

8. Carnitine/butyrobetaine antiporter (CRNt7)
   Gamma-butyrobetaine [cytosol] + L-Carnitine [extracellular space] -> L-Carnitine [cytosol] + Gamma-butyrobetaine [extracellular space]

9. Deoxyribose transport via ABC system (DRIBabc)
   ATP [cytosol] + H2O [cytosol] + Deoxyribose [extracellular space] -> ADP [cytosol] + H+ [cytosol] + Phosphate [cytosol] + Deoxyribose [cytosol]

10. Ethanolamine transport via diffusion  extracellular (ETHAt)
   Ethanolamine [extracellular space] <-> Ethanolamine [cytosol]

11. Glyceraldehyde facilitated diffusion (GLYALDt)
   D-Glyceraldehyde [extracellular space] <-> D-Glyceraldehyde [cytosol]
   Genes: WP_057895779.1

12. Glycerol transport via channel (GLYCt)
   Glycerol [cytosol] <-> Glycerol [extracellular space]
   Genes: WP_057895619.1 or WP_057895779.1

13. Glycine reversible transport via proton symport (GLYt2r)
   Glycine [extracellular space] + H+ [extracellular space] <-> Glycine [cytosol] + H+ [cytosol]
   Genes: WP_057895613.1 or WP_057895753.1 or WP_057897020.1

14. Guanine reversible transport via proton symport (GUAt2r)
   Guanine [extracellular space] + H+ [extracellular space] -> Guanine [cytosol] + H+ [cytosol]
   Genes: WP_057895263.1 or WP_057896982.1

15. H2O transport via diffusion (H2Ot)
   H2O [extracellular space] <-> H2O [cytosol]
   Genes: none (spontaneous)

16. H2St
   Hydrogen sulfide [extracellular space] <-> Hydrogen sulfide [cytosol]
   Genes: none (spontaneous)

17. Hypoxanthine reversible transport via proton symport (HXANt2r)
   H+ [extracellular space] + Hypoxanthine [extracellular space] -> H+ [cytosol] + Hypoxanthine [cytosol]
   Genes: WP_057895263.1 or WP_057896982.1

18. Indole transport via proton symport, reversible (INDOLEt2r)
   H+ [extracellular space] + Indole [extracellular space] <-> H+ [cytosol] + Indole [cytosol]

19. Potassium reversible transport  via proton symport (Kt2r)
   H+ [extracellular space] + Potassium [extracellular space] -> H+ [cytosol] + Potassium [cytosol]
   Genes: WP_057896671.1 or (WP_057896671.1 and WP_083479360.1)

20. L lactate reversible transport via proton symport (L_LACt2r)
   H+ [extracellular space] + L-Lactate [extracellular space] <-> H+ [cytosol] + L-Lactate [cytosol]
   Genes: WP_057896439.1

21. L lysine reversible transport via proton symport (LYSt2r)
   H+ [extracellular space] + L-Lysine [extracellular space] -> H+ [cytosol] + L-Lysine [cytosol]
   Genes: WP_057895352.1

22. Sodium proton antiporter  HNA is 11 (NAt3_1)
   Sodium [cytosol] + H+ [extracellular space] -> H+ [cytosol] + Sodium [extracellular space]
   Genes: WP_057895471.1 or WP_057896961.1

23. Nicotinamide acid uptake (NCAMUP)
   Nicotinamide [extracellular space] -> Nicotinamide [cytosol]

24. Ammonia reversible transport (NH4t)
   Ammonium [extracellular space] <-> Ammonium [cytosol]
   Genes: WP_057896957.1 (can also be spontaneous)

25. O2 transport  diffusion (O2t)
   O2 [extracellular space] <-> O2 [cytosol]
   Genes: none (spontaneous)

26. Pantothenate reversible transport via proton symport (PNTOt2)
   H+ [extracellular space] + (R)-Pantothenate [extracellular space] <-> H+ [cytosol] + (R)-Pantothenate [cytosol]

27. Pyruvate transport in via proton symport (PYRt2)
   H+ [extracellular space] + Pyruvate [extracellular space] <-> H+ [cytosol] + Pyruvate [cytosol]
   Genes: WP_057896439.1

28. Spermidine transport out via proton antiport (SPMDt3)
   Spermidine [cytosol] + H+ [extracellular space] -> H+ [cytosol] + Spermidine [extracellular space]
   Genes: WP_057895262.1

29. Thiamine transport in via proton symport (THMt2)
   H+ [extracellular space] + Thiamin [extracellular space] -> H+ [cytosol] + Thiamin [cytosol]

30. Urea transport via facilitate diffusion (UREAt)
   Urea [extracellular space] <-> Urea [cytosol]
   Genes: WP_057895779.1

31. Xanthine reversible transport (XANt)
   Xanthine [extracellular space] <-> Xanthine [cytosol]
   Genes: WP_057896955.1

Genes: WP_057895613.1, WP_057896456.1, WP_057895779.1, WP_057895619.1, WP_057895753.1, WP_057897020.1, WP_057895263.1, WP_057896982.1, WP_057896671.1, WP_083479360.1, WP_057896439.1, WP_057895352.1, WP_057895471.1, WP_057896961.1, WP_057896957.1, WP_057895262.1, WP_057896955.1